UMP biosynthesis via de novo pathway in Flavobacterium johnsoniae

Class: Pyrimidine metabolism. Proteins placed by automatic annotation (unreviewed entries).

Sub-pathway: (S)-dihydroorotate from bicarbonate
Step 1 of 3: carbamoyl-phosphate synthase (glutamine-hydrolyzing) (EC 6.3.5.5); glutaminase (EC 3.5.1.2). Genes: carA (BKM63_03185, A0A1J7BX66)
  hydrogencarbonate + L-glutamine + 2 ATP + H2O = carbamoyl phosphate + L-glutamate + 2 ADP + phosphate + 2 H(+) [RHEA:18633]
  L-glutamine + H2O = L-glutamate + NH4(+) [RHEA:15889]
Step 2 of 3: aspartate carbamoyltransferase (EC 2.1.3.2). Genes: pyrB (BKM63_21880, A0A1J7BMJ7)
  carbamoyl phosphate + L-aspartate = N-carbamoyl-L-aspartate + phosphate + H(+) [RHEA:20013]

Sub-pathway: orotate from (S)-dihydroorotate (quinone route)
Step 1 of 1: dihydroorotate dehydrogenase (quinone) (EC 1.3.5.2). Genes: pyrD (BKM63_12115, A0A1J7BRG4)
  (S)-dihydroorotate + a quinone = orotate + a quinol [RHEA:30187]

Sub-pathway: UMP from orotate
Step 1 of 2: orotate phosphoribosyltransferase (EC 2.4.2.10). Genes: pyrE (BKM63_13980, A0A1J7C7F1)
  orotidine 5'-phosphate + diphosphate = orotate + 5-phospho-alpha-D-ribose 1-diphosphate [RHEA:10380]
Step 2 of 2: orotidine-5'-phosphate decarboxylase (EC 4.1.1.23). Genes: pyrF (BKM63_12525, A0A1J7BRN3)
  orotidine 5'-phosphate + H(+) = UMP + CO2 [RHEA:11596]
